Protein homeostasis > ubiquitin-proteasome system > ubiquitin-fold protein conjugation > Cullin-based ubiquitylation complexes
Zea mays, MapMan bin assignment (MapMan store resource 537)

Identifier: 19.2.2.8
Parent bin: Protein homeostasis > ubiquitin-proteasome system > ubiquitin-fold protein conjugation
Child terms with annotated genes: Protein homeostasis > ubiquitin-proteasome system > ubiquitin-fold protein conjugation > Cullin-based ubiquitylation complexes > SKP1-CUL1-FBX (SCF) E3 ubiquitin ligase complexes (89); Protein homeostasis > ubiquitin-proteasome system > ubiquitin-fold protein conjugation > Cullin-based ubiquitylation complexes > CUL3-BTB E3 ubiquitin ligase complexes (34); Protein homeostasis > ubiquitin-proteasome system > ubiquitin-fold protein conjugation > Cullin-based ubiquitylation complexes > CUL4-DDB1 E3 ubiquitin ligase complexes (22)

Protein homeostasis > ubiquitin-proteasome system > ubiquitin-fold protein conjugation > Cullin-based ubiquitylation complexes > SKP1-CUL1-FBX (SCF) E3 ubiquitin ligase complexes (89):
- LOC100191252 (uncharacterized LOC100191252)
- LOC100191714 (uncharacterized LOC100191714)
- LOC100192928 (uncharacterized LOC100192928)
- LOC100193493 (F-box/kelch-repeat protein)
- LOC100193974 (uncharacterized LOC100193974)
- LOC100194037 (F-box protein)
- LOC100194199 (uncharacterized LOC100194199)
- LOC100273585 (F-box protein SKIP16)
- LOC100273625 (uncharacterized LOC100273625)
- LOC100273637 (ubiquitin-protein ligase)
- LOC100273820 (uncharacterized LOC100273820)
- LOC100274332 (uncharacterized LOC100274332)
- LOC100274363 (uncharacterized LOC100274363)
- LOC100277653 (uncharacterized LOC100277653)
- LOC100279399 (uncharacterized LOC100279399)
- LOC100279556 (uncharacterized LOC100279556)
- LOC100280388 (uncharacterized LOC100280388)
- LOC100280529 (uncharacterized LOC100280529)
- LOC100281105 (F-box domain containing protein)
- LOC100281265 (uncharacterized LOC100281265)
- LOC100281583 (cyclin-like F-box)
- LOC100281615 (uncharacterized LOC100281615)
- LOC100282249 (SKP1-like protein 1B)
- LOC100282400 (uncharacterized LOC100282400)
- LOC100283601 (kelch motif family protein)
- LOC100283917 (F-box domain containing protein)
- LOC100284044 (uncharacterized LOC100284044)
- LOC100284270 (uncharacterized LOC100284270)
- LOC100284442 (uncharacterized LOC100284442)
- LOC100284740 (F-box domain containing protein)
- LOC100284879 (uncharacterized LOC100284879)
- LOC100284959 (uvrB/uvrC motif family protein)
- LOC100285216 (uncharacterized LOC100285216)
- LOC100285258 (cyclin-like F-box)
- LOC100285517 (uncharacterized LOC100285517)
- LOC100285680 (ubiquitin-protein ligase)
- LOC100285742 (F-box domain containing protein)
- LOC100285757 (F-box domain containing protein)
- LOC100304273 (SKP1-like protein 21)
- LOC100304332 (F-box family protein)
- LOC100381774 (EID1-like F-box protein 3)
- LOC100382494 (F-box/LRR-repeat protein)
- LOC100382519 (uncharacterized LOC100382519)
- LOC100383858 (uncharacterized LOC100383858)
- LOC100383873 (uncharacterized LOC100383873)
- LOC100384626 (F-box/kelch-repeat protein)
- LOC100501153 (F-box protein)
- LOC100501379 (F-box/kelch-repeat protein SKIP4)
- LOC100501928 (uncharacterized LOC100501928)
- LOC103626964 (F-box/kelch-repeat protein At3g61590-like)
- LOC103630537 (EID1-like F-box protein 3)
- LOC103630579 (F-box protein)
- LOC103632351 (F-box protein At1g47056)
- LOC103633298 (F-box protein At4g05010-like)
- LOC103633528 (F-box protein SKIP5)
- LOC103634739 (RING-box protein 1-like)
- LOC103635893 (cullin-1-like)
- LOC103638875 (protein ABERRANT PANICLE ORGANIZATION 1)
- LOC103639549 (F-box/LRR-repeat protein 10)
- LOC103639617 (SKP1-like protein 21)
- LOC103640570 (F-box/LRR-repeat protein 17)
- LOC103640946 (F-box/LRR-repeat protein 3)
- LOC103641176 (F-box/kelch-repeat protein At1g51550)
- LOC103641392 (cullin-1)
- LOC103641829 (F-box protein At1g47056-like)
- LOC103643714 (F-box/LRR-repeat protein 17)
- LOC103647160 (F-box/LRR-repeat protein 3)
- LOC103647870 (SKP1-like protein 1A)
- LOC103648149 (SKP1-like protein 1)
- LOC103648178 (SKP1-like protein 1)
- LOC103649912 (RING-box protein 1a)
- LOC103650468 (F-box/LRR-repeat protein 17)
- LOC103650561 (F-box/LRR-repeat protein 3-like)
- LOC103651102 (EID1-like F-box protein 3)
- LOC103652383 (SKP1-like protein 1)
- LOC103652419 (F-box protein At5g46170)
- LOC103654475 (F-box protein At-B)
- LOC109939163 (F-box protein At5g46170-like)
- LOC109945355 (F-box/LRR-repeat protein)
- LOC111347727 (uncharacterized LOC111347727)
- Zm00001d003661
- Zm00001d006500
- Zm00001d007086
- Zm00001d007586
- Zm00001d007587
- Zm00001d007589
- Zm00001d026557
- Zm00001d036653
- Zm00001d039887

Protein homeostasis > ubiquitin-proteasome system > ubiquitin-fold protein conjugation > Cullin-based ubiquitylation complexes > CUL3-BTB E3 ubiquitin ligase complexes (34):
LOC100191305, LOC100191568, LOC100191618, LOC100217158, LOC100272403, LOC100272712, LOC100273191, LOC100274226, LOC100274431, LOC100278373, LOC100279255, LOC100279559, LOC100279832, LOC100279869, LOC100279936, LOC100280048, LOC100280174, LOC100280264, LOC100280827, LOC100281161, LOC100281544, LOC100282548, LOC100282557, LOC100284563, LOC100285179,
LOC100285938, LOC100384196, LOC103627724, LOC103632767, LOC103641219, LOC103650693, LOC109940410, LOC109943104, Zm00001d009478

Protein homeostasis > ubiquitin-proteasome system > ubiquitin-fold protein conjugation > Cullin-based ubiquitylation complexes > CUL4-DDB1 E3 ubiquitin ligase complexes (22):
LOC100272942, LOC100273813, LOC100279342, LOC100279448, LOC100280725, LOC100280942, LOC100281541, LOC100284249, LOC100286122, LOC100384276, LOC100501431, LOC103625822, LOC103631824, LOC103634486, LOC103635349, LOC103636244, LOC103637246, LOC103640420, LOC103651250, Zm00001d009745, Zm00001d024743, Zm00001d040485
